MapMan bin: RNA biosynthesis > DNA-dependent RNA polymerase (Pol) complexes > Pol I catalytic components > subunit 2
Species: Chenopodium quinoa
Database: MapMan bin assignment (PLAZA 5.0)
Identifier: 15.1.1.2
Parent bin: RNA biosynthesis > DNA-dependent RNA polymerase (Pol) complexes > Pol I catalytic components

Genes assigned to this bin (2):
- AUR62015017
- LOC110730812 (DNA-directed RNA polymerase I subunit 2-like)
